Organism: Triticum dicoccoides
Source: MapMan bin assignment (PLAZA 5.0)

Genes assigned to this bin (2):
- LOC119291156 (protein VAC14 homolog)
- TRIDC4AG008810

MapMan bin: Multi-process regulation > phosphatidylinositol and inositol phosphate system > biosynthesis > phosphatidylinositol kinase activities > phosphatidylinositol 3,5-bisphosphate biosynthesis scaffold protein (VAC14)
Identifier: 27.5.1.4.5
Parent bin: Multi-process regulation > phosphatidylinositol and inositol phosphate system > biosynthesis > phosphatidylinositol kinase activities
